Organism: Halomonas ventosae. Proteins placed by automatic annotation (unreviewed entries).

Other members. Genes: lspA (BCL64_11549, A0A2T0VF00), lspA (DFO68_11543, A0A4R6H7X3), lspA (DFO68_10545, A0A4R6HNH9)

Pathway: lipoprotein biosynthesis (signal peptide cleavage) (protein modification) in Halomonas ventosae.
